Organism: Trochodendron aralioides
Source: MapMan bin assignment (PLAZA 5.0)

Genes assigned to this bin (2):
- TAR633G0465
- TAR636G0393

MapMan bin: Cytoskeleton organisation > nuclear dynamics > nuclear movement > SUN-WIP cytoskeleton-nucleoskeleton-linker complex > inner nuclear envelope component Cter-SUN
Identifier: 20.4.2.1.1
Parent bin: Cytoskeleton organisation > nuclear dynamics > nuclear movement > SUN-WIP cytoskeleton-nucleoskeleton-linker complex
